ricinoleate biosynthesis

Organism: Zea mays CML333
Source: MaizeGDB_E2P2_CML333 E2P2 pathway table (computationally predicted pathway/genome database)
The source copy stores no step order; order and directions below are inferred from shared metabolites.

Identifier: PWY-7618
Pathway class: Hydroxylated Fatty Acid Biosynthesis; Unsaturated Fatty Acid Biosynthesis
Linked pathways: oleoyl-CoA -> oleate biosynthesis I (plants)
Evidence in the reference record: experimental
References: PMID 7624314

Summary (from the reference record of this pathway):
General Background Plants contain significant amounts of hydroxy fatty acids in their sphingolipids. Ricinoleate occurs throughout the plant kingdom and is common in some species in particular. Castor oil extracted from Ricinus communis contains almost 90% ricinoleate. Ricinoleate is produced in large scale and used to produce sebacate, which is used in the production of some types of nylon and for production of high temperature greases for jet engines. About This Pathway The seeds of Arabidopsis [PMID 11171267] and Ricinus [PMID 16661734] accumulate the hydroxylated fatty acid ricinoleate. The key enzyme in ricinoleate biosynthesis is EC 1.14.18.4, phosphatidylcholine 12-monooxygenase [PMID 9680976]. The enzyme was originally characterized from Ricinus communis (castor bean). It is only expressed in developing seeds [PMID 17672910, 22319559] and s very similar to membrane-bound desaturases [PMID 7624314]. The in vivo substrate for the enzyme is 1-acyl-2-oleoyl-sn-glycero-3-phosphocholine [PMID 8784737]. Although enzymes that liberate free fatty acids from their lipid and CoA derivatives exist in the cell, free fatty acids are considered toxic and therefore are very rare inside the cell (Ed Cahoon 2013, personal communication).

Reactions in order:
1. a 1-acyl,2-oleoyl-sn-glycerol + CDP-choline => a 1-acyl-2-oleoyl-sn-glycero-3-phosphocholine + CMP + H+ (EC 2.7.8.2; RXN-19426)
   enzyme: diacylglycerol cholinephosphotransferase, encoded by Zm00026ab232800, Zm00026ab279530, Zm00026ab281780, Zm00026ab388950
2. ricinoleoyl-CoA + a 1-acyl-2-lyso-sn-glycero-3-phosphocholine <=> a 1-acyl-2-ricinoleoyl-sn-glycero-3-phosphocholine + coenzyme A (EC 2.3.1.23; RXN-19425)
   enzyme: 1-acylglycerophosphocholine O-acyltransferase, encoded by Zm00026ab252890, Zm00026ab357950, Zm00026ab366820, Zm00026ab405700, Zm00026ab436150

Genes (9): Zm00026ab232800, Zm00026ab279530, Zm00026ab281780, Zm00026ab388950, Zm00026ab252890, Zm00026ab357950, Zm00026ab366820, Zm00026ab405700, Zm00026ab436150
